One subsystem of EMBL GEMs Elioraea tepidiphila DSM 17972, a genome-scale metabolic model of Elioraea tepidiphila DSM 17972: 4 reactions and 8 genes.
The model file names no subsystems; reactions are grouped by the subsystem or pathway that their identifiers have in BiGG, VMH, KEGG or MetaCyc, so a group may be only a fragment of its pathway.

1. Amidase, EC 3.5.1.4
   H2O + Acetamide → Acetate + Ammonium  (cytosol)
   Genes: WP_019015435.1

2. Choline dehydrogenase, EC 1.1.1.1
   Choline + NAD+ → Betaine aldehyde + H+ + NADH  (cytosol)
   Genes: WP_019013617.1 or WP_019014144.1 or WP_019014586.1

3. D amino acid oxidase, EC 1.4.3.3
   D-Alanine + H2O + O2 → Hydrogen peroxide + Ammonium + Pyruvate  (cytosol)
   Genes: WP_019016090.1

4. G glutamyltransferase, EC 2.3.2.2
   L-Alanine + Reduced glutathione → Cys-Gly + 5 L Glutamyl L alanine  (cytosol)
   Genes: WP_019013341.1 or (WP_019012818.1 and WP_019014787.1)

Genes: WP_019015435.1, WP_019013617.1, WP_019014144.1, WP_019014586.1, WP_019016090.1, WP_019013341.1, WP_019012818.1, WP_019014787.1

Subsystem: Other Amino Acid Metabolism